# Lysine biosynthesis - Candidatus Steffania adelgidicola
KEGG pathway sade00300
Organism: Candidatus Steffania adelgidicola (Prokaryotes > Bacteria > other Gammaproteobacteria > Steffania)
Genes are placed on KEGG's reference pathway by orthology. The organism may not use every step.
Only part of this genome's gene assignments is listed here.
Class: Metabolism > Amino acid metabolism

Lysine biosynthesis, succinyl-DAP pathway, aspartate => lysine (module M00016, partly present)
(1) L-Aspartate => 4-Phospho-L-aspartate. ATP + L-Aspartate <=> ADP + 4-Phospho-L-aspartate (R00480, EC 2.7.2.4). Catalysed by aspartate kinase: lysC (GFK82_00655); bifunctional aspartokinase / homoserine dehydrogenase 1: thrA (GFK82_00786).
(2) 4-Phospho-L-aspartate => L-Aspartate 4-semialdehyde. L-Aspartate 4-semialdehyde + Orthophosphate + NADP+ <=> 4-Phospho-L-aspartate + NADPH + H+ (R02291, EC 1.2.1.11). Catalysed by aspartate-semialdehyde dehydrogenase: asd (GFK82_00041).
(3) L-Aspartate 4-semialdehyde => (2S,4S)-4-Hydroxy-2,3,4,5-tetrahydrodipicolinate. L-Aspartate 4-semialdehyde + Pyruvate <=> (2S,4S)-4-Hydroxy-2,3,4,5-tetrahydrodipicolinate + H2O (R10147, EC 4.3.3.7). Catalysed by 4-hydroxy-tetrahydrodipicolinate synthase: dapA (GFK82_00602).
(4) (2S,4S)-4-Hydroxy-2,3,4,5-tetrahydrodipicolinate => 2,3,4,5-Tetrahydrodipicolinate. 2,3,4,5-Tetrahydrodipicolinate + NAD+ + H2O <=> (2S,4S)-4-Hydroxy-2,3,4,5-tetrahydrodipicolinate + NADH + H+ (R04198, EC 1.17.1.8). Catalysed by 4-hydroxy-tetrahydrodipicolinate reductase: dapB (GFK82_00819). Alternatively: 2,3,4,5-Tetrahydrodipicolinate + NADP+ + H2O <=> (2S,4S)-4-Hydroxy-2,3,4,5-tetrahydrodipicolinate + NADPH + H+ (R04199, EC 1.17.1.8). Catalysed by 4-hydroxy-tetrahydrodipicolinate reductase: dapB.
(5) 2,3,4,5-Tetrahydrodipicolinate => N-Succinyl-2-L-amino-6-oxoheptanedioate. Succinyl-CoA + 2,3,4,5-Tetrahydrodipicolinate + H2O <=> CoA + N-Succinyl-2-L-amino-6-oxoheptanedioate (R04365, EC 2.3.1.117). Catalysed by 2,3,4,5-tetrahydropyridine-2,6-dicarboxylate N-succinyltransferase: dapD (GFK82_00254).
(6) N-Succinyl-2-L-amino-6-oxoheptanedioate <=> N-Succinyl-LL-2,6-diaminoheptanedioate. Reaction R04475.
(7) N-Succinyl-LL-2,6-diaminoheptanedioate => LL-2,6-Diaminoheptanedioate. N-Succinyl-LL-2,6-diaminoheptanedioate + H2O <=> Succinate + LL-2,6-Diaminoheptanedioate (R02734, EC 3.5.1.18). Catalysed by succinyl-diaminopimelate desuccinylase: dapE (GFK82_00283).
(8) LL-2,6-Diaminoheptanedioate <=> meso-2,6-Diaminoheptanedioate (R02735, EC 5.1.1.7). Catalysed by diaminopimelate epimerase: dapF (GFK82_00620).
(9) meso-2,6-Diaminoheptanedioate => L-Lysine. meso-2,6-Diaminoheptanedioate <=> L-Lysine + CO2 (R00451, EC 4.1.1.20). Catalysed by diaminopimelate decarboxylase: lysA (GFK82_00557).

Further reactions
  meso-2,6-Diaminoheptanedioate => UDP-N-acetylmuramoyl-L-alanyl-gamma-D-glutamyl-meso-2,6-diaminopimelate. ATP + UDP-N-acetylmuramoyl-L-alanyl-D-glutamate + meso-2,6-Diaminoheptanedioate <=> ADP + Orthophosphate + UDP-N-acetylmuramoyl-L-alanyl-gamma-D-glutamyl-meso-2,6-diaminopimelate (R02788, EC 6.3.2.13). Catalysed by UDP-N-acetylmuramoyl-L-alanyl-D-glutamate--2,6-diaminopimelate ligase: murE (GFK82_00701).
  UDP-N-acetylmuramoyl-L-alanyl-gamma-D-glutamyl-meso-2,6-diaminopimelate => UDP-N-acetylmuramoyl-L-alanyl-D-glutamyl-6-carboxy-L-lysyl-D-alanyl-D-alanine. ATP + UDP-N-acetylmuramoyl-L-alanyl-gamma-D-glutamyl-meso-2,6-diaminopimelate + D-Alanyl-D-alanine <=> ADP + Orthophosphate + UDP-N-acetylmuramoyl-L-alanyl-D-glutamyl-6-carboxy-L-lysyl-D-alanyl-D-alanine (R04617, EC 6.3.2.10). Catalysed by UDP-N-acetylmuramoyl-tripeptide--D-alanyl-D-alanine ligase: murF (GFK82_00702).
  L-Homoserine <=> L-Aspartate 4-semialdehyde. L-Homoserine + NAD+ <=> L-Aspartate 4-semialdehyde + NADH + H+ (R01773, EC 1.1.1.3). Catalysed by bifunctional aspartokinase / homoserine dehydrogenase 1: thrA.
  L-Homoserine <=> L-Aspartate 4-semialdehyde. L-Homoserine + NADP+ <=> L-Aspartate 4-semialdehyde + NADPH + H+ (R01775, EC 1.1.1.3). Catalysed by bifunctional aspartokinase / homoserine dehydrogenase 1: thrA.
